Pathway: Inflammatory bowel disease - Mustela nigripes (black-footed ferret)
KEGG pathway mnp05321
Organism: Mustela nigripes (black-footed ferret) (Eukaryotes > Animals > Mammals > Carnivora)
Derived from the reference map by orthology, which does not show that the pathway is active here.
Class: Human Diseases > Immune disease

[Interactions and regulation (reference wiring, genes placed by orthology)]
* TLR5 activates NFKB1/RELA.
* NFKB1/RELA induces expression of TNF.
* TLR2 activates NFKB1/RELA.
* TLR4 activates NFKB1/RELA.
* IFNG activates IFNGR1/IFNGR2.
* IFNGR1/IFNGR2 activates STAT1.
* STAT1 induces expression of TBX21.
* TBX21 inhibits and induces expression of IL4 and IL5.
* TBX21 induces expression of IL12RB2.
* IL12RB2 activates STAT4.
* IL12RB2 indirectly induces expression of IL18R1/IL18RAP.
* STAT4 induces expression of IL2.
* IL18R1/IL18RAP indirectly activates JUN and NFKB1/RELA.
* JUN induces expression of IFNG.
* NFKB1/RELA induces expression of IFNG.
* IL18/132002682 [IL18] activates IL18R1/IL18RAP.
* NFKB1/RELA induces expression of IL12A/IL12B.
* IL12A/IL12B activates IL12RB2 and IL12RB1.
* IL12RB1 activates STAT4.
* IL12RB1 indirectly induces expression of IL18R1/IL18RAP.
* TGFB1/TGFB2/TGFB3 indirectly activates SMAD2/SMAD3.
* IL6 indirectly activates STAT3.
* STAT3 induces expression of IL21.
* IL21 activates IL21R.
* IL21R activates STAT3.
* STAT3 indirectly activates IL23R.
* IL23R activates STAT3.
* STAT3 induces expression of RORC and RORA.
* RORA induces expression of IL17A/IL17F and IL22.
* RORC induces expression of IL17A/IL17F and IL22.
* FOXP3 inhibits RORC.
* IL23A activates IL23R and IL12RB1.
* IL12RB1 activates STAT3.
* IL4 activates IL4R and IL2RG.
* IL2RG activates STAT6.
* STAT6 induces expression of GATA3 and IL10.
* GATA3 indirectly induces expression of IL4.
* GATA3 induces expression of IL5 and IL13.
* GATA3 indirectly inhibits IFNG.
* IL4R activates STAT6.
* MAF induces expression of IL4.
* NFATC1 induces expression of IL4.
* TGFB1/TGFB2/TGFB3 indirectly activates FOXP3.

[Genes]
* NFKB1 (132001757): nuclear factor NF-kappa-B p105 subunit isoform X1 [K02580]
* TNF (132017188): tumor necrosis factor isoform X1 [K03156]
* IL1A (132022475): interleukin-1 alpha [K04383]
* NFATC1 (132023704): nuclear factor of activated T-cells, cytoplasmic 1 isoform X1 [K04446]
* JUN (132000935): transcription factor Jun [K04448]
* SMAD2 (132023610): mothers against decapentaplegic homolog 2 [K04500]
* IL1B (132022474): interleukin-1 beta [K04519]
* IFNG (132020570): interferon gamma [K04687]
* STAT3 (132004114): signal transducer and activator of transcription 3 [K04692]
* RELA (132018657): transcription factor p65 [K04735]
* IL12RB1 (132011168): interleukin-12 receptor subunit beta-1 isoform X1 [K05063]
* IL12RB2 (132000993): interleukin 12 receptor beta-2 [K05064]
* IL23R (132001889): interleukin 23 receptor [K05065]
* IL2RG (132007353): cytokine receptor common subunit gamma [K05070]
* IL4R (132026795): interleukin-4 receptor subunit alpha [K05071]
* IL21R (132026794): interleukin-21 receptor isoform X1 [K05075]
* IFNGR1 (132018188): interferon gamma receptor 1 [K05132]
* IFNGR2 (132012363): interferon gamma receptor 2 [K05133]
* IL18R1 (132021639): interleukin-18 receptor 1 [K05173]
* IL18RAP (132022608): interleukin-18 receptor accessory protein [K05174]
* IL6 (132015023): interleukin-6 [K05405]
* IL12A (132012091): interleukin-12 subunit alpha [K05406]
* IL12B (132027813): interleukin-12 subunit beta [K05425]
* IL23A (132019805): interleukin-23 subunit alpha isoform X1 [K05426]
* IL5 (132027867): interleukin-5 [K05428]
* IL2 (132014406): interleukin-2 [K05429]
* IL4 (132027869): interleukin-4 [K05430]
* IL21 (132014411): interleukin-21 [K05434]
* IL13 (132027868): LOW QUALITY PROTEIN: interleukin-13 [K05435]
* IL10 (132026140): interleukin-10 [K05443]
* IL22 (132020568): interleukin-22 [K05445]
* 132002682: LOW QUALITY PROTEIN: interleukin-18-like [K05482]
* IL18 (132028277): interleukin-18 [K05482]
* IL17A (132017250): interleukin-17A [K05489]
* IL17F (132017249): interleukin-17F [K05494]
* 132017201: LOW QUALITY PROTEIN: HLA class II histocompatibility antigen, DP alpha 1 chain [K06752]
* 132017846: HLA class II histocompatibility antigen, DR alpha chain [K06752]
* 132017848: LOW QUALITY PROTEIN: HLA class II histocompatibility antigen, DR alpha chain [K06752]
* 132017849: DLA class II histocompatibility antigen, DR-1 beta chain [K06752]
* 132017850: SLA class II histocompatibility antigen, DQ haplotype D alpha chain-like [K06752]
* 132017851: HLA class II histocompatibility antigen, DQ alpha 2 chain-like isoform X1 [K06752]
* 132017853: HLA class II histocompatibility antigen, DQ beta 2 chain [K06752]
* 132017854: HLA class II histocompatibility antigen, DQ beta 2 chain-like isoform X1 [K06752]
* 132017861: HLA class II histocompatibility antigen, DM beta chain isoform X1 [K06752]
* 132017862: HLA class II histocompatibility antigen, DM alpha chain isoform X1 [K06752]
* 132017864: HLA class II histocompatibility antigen, DO alpha chain [K06752]
* 132017866: HLA class II histocompatibility antigen, DP beta 1 chain-like [K06752]
* 132018592: uncharacterized protein LOC132018592 [K06752]
* 132018593: H-2 class II histocompatibility antigen, E-S beta chain-like [K06752]
* 132018594: HLA class II histocompatibility antigen, DO beta chain [K06752]
* RORA (131999258): nuclear receptor ROR-alpha isoform X1 [K08532]
* RORC (132001487): nuclear receptor ROR-gamma [K08534]
* MAF (132004973): transcription factor Maf [K09035]
* TLR2 (132000985): toll-like receptor 2 [K10159]
* TLR4 (132024470): toll-like receptor 4 isoform X1 [K10160]
* FOXP3 (132007141): forkhead box protein P3 [K10163]
* NOD2 (132005391): nucleotide-binding oligomerization domain-containing protein 2 isoform X1 [K10165]
* TBX21 (132003147): T-box transcription factor TBX21 [K10166]
* TLR5 (132025536): toll-like receptor 5 [K10168]
* STAT1 (132013398): signal transducer and activator of transcription 1-alpha/beta [K11220]
* STAT4 (132013400): signal transducer and activator of transcription 4 isoform X1 [K11222]
* STAT6 (132019824): signal transducer and activator of transcription 6 [K11225]
* TGFB1 (132005078): transforming growth factor beta-1 proprotein isoform X1 [K13375]
* TGFB2 (132025704): transforming growth factor beta-2 proprotein isoform X1 [K13376]
* TGFB3 (132000151): transforming growth factor beta-3 proprotein [K13377]
* GATA3 (132020047): trans-acting T-cell-specific transcription factor GATA-3 isoform X1 [K17895]
* SMAD3 (131999550): mothers against decapentaplegic homolog 3 [K23605]
